Glycerophospholipid metabolism in Nitrosomonas ureae

Class: Membrane lipid metabolism. Proteins placed by automatic annotation (unreviewed entries).

Member: glycerol-3-phosphate dehydrogenase [NAD(P)(+)] (EC 1.1.1.94); glycerol-3-phosphate dehydrogenase (NAD(+)) (EC 1.1.1.8). Genes: gpsA (SAMN05216406_11559, A0A0S3AJZ8)
  sn-glycerol 3-phosphate + NAD(+) = dihydroxyacetone phosphate + NADH + H(+) [RHEA:11092]
  sn-glycerol 3-phosphate + NADP(+) = dihydroxyacetone phosphate + NADPH + H(+) [RHEA:11096]
